A KEGG organism pathway
Organism: Microplitis demolitor (Eukaryotes > Animals > Insects > Hymenoptera)
Genes are placed on KEGG's reference pathway by orthology. The organism may not use every step.

Reaction sequence 1
1. L-Leucine <=> 4-Methyl-2-oxopentanoate. L-Leucine + 2-Oxoglutarate <=> 4-Methyl-2-oxopentanoate + L-Glutamate (R01090, EC 2.6.1.42). Catalysed by branched-chain amino acid aminotransferase: Bcat (103571822).
2. 4-Methyl-2-oxopentanoate + Enzyme N6-(lipoyl)lysine => [Dihydrolipoyllysine-residue (2-methylpropanoyl)transferase] S-(3-methylbutanoyl)dihydrolipoyllysine. 4-Methyl-2-oxopentanoate + Thiamin diphosphate <=> 3-Methyl-1-hydroxybutyl-ThPP + CO2 (R07601, EC 1.2.4.4). Catalysed by 2-oxoisovalerate dehydrogenase E1 component subunit alpha: BckdhA (103577874); 2-oxoisovalerate dehydrogenase E1 component subunit beta: BckdhB (103577021). Then: 3-Methyl-1-hydroxybutyl-ThPP + Enzyme N6-(lipoyl)lysine <=> [Dihydrolipoyllysine-residue (2-methylpropanoyl)transferase] S-(3-methylbutanoyl)dihydrolipoyllysine + Thiamin diphosphate (R07602, EC 1.2.4.4). Catalysed by 2-oxoisovalerate dehydrogenase E1 component subunit alpha: BckdhA; 2-oxoisovalerate dehydrogenase E1 component subunit beta: BckdhB.
3. [Dihydrolipoyllysine-residue (2-methylpropanoyl)transferase] S-(3-methylbutanoyl)dihydrolipoyllysine => 3-Methylbutanoyl-CoA + Enzyme N6-(dihydrolipoyl)lysine. 3-Methylbutanoyl-CoA + Enzyme N6-(dihydrolipoyl)lysine <=> CoA + [Dihydrolipoyllysine-residue (2-methylpropanoyl)transferase] S-(3-methylbutanoyl)dihydrolipoyllysine (R04097, EC 2.3.1.168). Catalysed by 2-oxoisovalerate dehydrogenase E2 component (dihydrolipoyl transacylase): Dbct (103569362).
4. Enzyme N6-(dihydrolipoyl)lysine => Enzyme N6-(lipoyl)lysine. Enzyme N6-(dihydrolipoyl)lysine + NAD+ <=> Enzyme N6-(lipoyl)lysine + NADH + H+ (R07618, EC 1.8.1.4). Catalysed by dihydrolipoyl dehydrogenase: 103578308.
5. From the product of step 3: 3-Methylbutanoyl-CoA => 3-Methylcrotonyl-CoA. 3-Methylbutanoyl-CoA + FAD <=> 3-Methylcrotonyl-CoA + FADH2 (R04095, EC 1.3.8.4, 1.3.8.7). Catalysed by acyl-CoA dehydrogenase: Mcad (103572763); isovaleryl-CoA dehydrogenase: 103568706.
6. 3-Methylcrotonyl-CoA => 3-Methylglutaconyl-CoA. ATP + 3-Methylcrotonyl-CoA + HCO3- <=> ADP + Orthophosphate + 3-Methylglutaconyl-CoA (R04138, EC 6.4.1.4). Catalysed by 3-methylcrotonyl-CoA carboxylase alpha subunit: Mccc1 (103568933); 3-methylcrotonyl-CoA carboxylase beta subunit: Mccc2 (103580256).
7. 3-Methylglutaconyl-CoA <=> (S)-3-Hydroxy-3-methylglutaryl-CoA. (S)-3-Hydroxy-3-methylglutaryl-CoA <=> 3-Methylglutaconyl-CoA + H2O (R02085, EC 4.2.1.18). Catalysed by methylglutaconyl-CoA hydratase: 106693077.
8. (S)-3-Hydroxy-3-methylglutaryl-CoA => Acetoacetate. (S)-3-Hydroxy-3-methylglutaryl-CoA <=> Acetyl-CoA + Acetoacetate (R01360, EC 4.1.3.4). Catalysed by hydroxymethylglutaryl-CoA lyase: Hmgcl (103573792).

Further reactions
  3-Methyl-2-oxobutanoic acid + Thiamin diphosphate => 2-Methyl-1-hydroxypropyl-ThPP. 3-Methyl-2-oxobutanoic acid + Thiamin diphosphate <=> 2-Methyl-1-hydroxypropyl-ThPP + CO2 (R07599, EC 1.2.4.4). Catalysed by 2-oxoisovalerate dehydrogenase E1 component subunit alpha: BckdhA; 2-oxoisovalerate dehydrogenase E1 component subunit beta: BckdhB.
  2-Methyl-1-hydroxypropyl-ThPP + Enzyme N6-(lipoyl)lysine <=> [Dihydrolipoyllysine-residue (2-methylpropanoyl)transferase] S-(2-methylpropanoyl)dihydrolipoyllysine + Thiamin diphosphate (R07600, EC 1.2.4.4). Catalysed by 2-oxoisovalerate dehydrogenase E1 component subunit alpha: BckdhA; 2-oxoisovalerate dehydrogenase E1 component subunit beta: BckdhB.
  (S)-3-Methyl-2-oxopentanoic acid + Thiamin diphosphate => 2-Methyl-1-hydroxybutyl-ThPP. (S)-3-Methyl-2-oxopentanoic acid + Thiamin diphosphate <=> 2-Methyl-1-hydroxybutyl-ThPP + CO2 (R07603, EC 1.2.4.4). Catalysed by 2-oxoisovalerate dehydrogenase E1 component subunit alpha: BckdhA; 2-oxoisovalerate dehydrogenase E1 component subunit beta: BckdhB.
  Enzyme N6-(lipoyl)lysine + 2-Methyl-1-hydroxybutyl-ThPP => [Dihydrolipoyllysine-residue (2-methylpropanoyl)transferase] S-(2-methylbutanoyl)dihydrolipoyllysine + Thiamin diphosphate. 2-Methyl-1-hydroxybutyl-ThPP + Enzyme N6-(lipoyl)lysine <=> [Dihydrolipoyllysine-residue (2-methylpropanoyl)transferase] S-(2-methylbutanoyl)dihydrolipoyllysine + Thiamin diphosphate (R07604, EC 1.2.4.4). Catalysed by 2-oxoisovalerate dehydrogenase E1 component subunit alpha: BckdhA; 2-oxoisovalerate dehydrogenase E1 component subunit beta: BckdhB.
  [Dihydrolipoyllysine-residue (2-methylpropanoyl)transferase] S-(2-methylbutanoyl)dihydrolipoyllysine => (S)-2-Methylbutanoyl-CoA + Enzyme N6-(dihydrolipoyl)lysine. (S)-2-Methylbutanoyl-CoA + Enzyme N6-(dihydrolipoyl)lysine <=> CoA + [Dihydrolipoyllysine-residue (2-methylpropanoyl)transferase] S-(2-methylbutanoyl)dihydrolipoyllysine (R03174, EC 2.3.1.168). Catalysed by 2-oxoisovalerate dehydrogenase E2 component (dihydrolipoyl transacylase): Dbct.
  (S)-2-Methylbutanoyl-CoA => 2-Methylbut-2-enoyl-CoA. (S)-2-Methylbutanoyl-CoA + Acceptor <=> 2-Methylbut-2-enoyl-CoA + Reduced acceptor (R03172, EC 1.3.8.1, 1.3.8.5, 1.3.8.7). Catalysed by butyryl-CoA dehydrogenase: Arc42 (103571272); acyl-CoA dehydrogenase: Mcad; short-chain 2-methylacyl-CoA dehydrogenase: 103579394.
  2-Methylbut-2-enoyl-CoA => (2S,3S)-3-Hydroxy-2-methylbutanoyl-CoA. (2S,3S)-3-Hydroxy-2-methylbutanoyl-CoA <=> 2-Methylbut-2-enoyl-CoA + H2O (R04204, EC 4.2.1.17). Catalysed by enoyl-CoA hydratase: Echs1 (103578406); enoyl-CoA hydratase / long-chain 3-hydroxyacyl-CoA dehydrogenase: Mtpalpha (103579736).
  (2S,3S)-3-Hydroxy-2-methylbutanoyl-CoA <=> 2-Methylacetoacetyl-CoA. (2S,3S)-3-Hydroxy-2-methylbutanoyl-CoA + NAD+ <=> 2-Methylacetoacetyl-CoA + NADH + H+ (R04203, EC 1.1.1.178, 1.1.1.35). Catalysed by 3-hydroxyacyl-CoA dehydrogenase / 3-hydroxy-2-methylbutyryl-CoA dehydrogenase: 103575367, scu (103575716).
  2-Methylacetoacetyl-CoA => Propanoyl-CoA + Acetyl-CoA. Propanoyl-CoA + Acetyl-CoA <=> CoA + 2-Methylacetoacetyl-CoA (R00927, EC 2.3.1.16). Catalysed by acetyl-CoA acyltransferase 2: yip2 (103573725); acetyl-CoA acyltransferase: Mtpbeta (103580431).
  Acetyl-CoA <=> Acetoacetyl-CoA. 2 Acetyl-CoA <=> CoA + Acetoacetyl-CoA (R00238, EC 2.3.1.16, 2.3.1.9). Catalysed by acetyl-CoA C-acetyltransferase: Acat2 (103574020), 103574134, 103574186; acetyl-CoA acyltransferase 2: yip2; acetyl-CoA acyltransferase: Mtpbeta.
  Acetyl-CoA + Acetoacetyl-CoA => (S)-3-Hydroxy-3-methylglutaryl-CoA. (S)-3-Hydroxy-3-methylglutaryl-CoA + CoA <=> Acetyl-CoA + H2O + Acetoacetyl-CoA (R01978, EC 2.3.3.10). Catalysed by hydroxymethylglutaryl-CoA synthase: Hmgs (103576940).
  [Dihydrolipoyllysine-residue (2-methylpropanoyl)transferase] S-(2-methylpropanoyl)dihydrolipoyllysine => 2-Methylpropanoyl-CoA + Enzyme N6-(dihydrolipoyl)lysine. 2-Methylpropanoyl-CoA + Enzyme N6-(dihydrolipoyl)lysine <=> CoA + [Dihydrolipoyllysine-residue (2-methylpropanoyl)transferase] S-(2-methylpropanoyl)dihydrolipoyllysine (R02662, EC 2.3.1.168). Catalysed by 2-oxoisovalerate dehydrogenase E2 component (dihydrolipoyl transacylase): Dbct.
  2-Methylpropanoyl-CoA => 2-Methylprop-2-enoyl-CoA. 2-Methylpropanoyl-CoA + Acceptor <=> 2-Methylprop-2-enoyl-CoA + Reduced acceptor (R02661, EC 1.3.8.1, 1.3.8.5, 1.3.8.7). Catalysed by butyryl-CoA dehydrogenase: Arc42; acyl-CoA dehydrogenase: Mcad; short-chain 2-methylacyl-CoA dehydrogenase: 103579394.
  2-Methylprop-2-enoyl-CoA => (S)-3-Hydroxyisobutyryl-CoA. 2-Methylprop-2-enoyl-CoA + H2O <=> (S)-3-Hydroxyisobutyryl-CoA (R04224, EC 4.2.1.17). Catalysed by enoyl-CoA hydratase: Echs1; enoyl-CoA hydratase / long-chain 3-hydroxyacyl-CoA dehydrogenase: Mtpalpha.
  (S)-3-Hydroxyisobutyryl-CoA => (S)-3-Hydroxyisobutyrate. (S)-3-Hydroxyisobutyryl-CoA + H2O <=> CoA + (S)-3-Hydroxyisobutyrate (R05064, EC 3.1.2.4). Catalysed by 3-hydroxyisobutyryl-CoA hydrolase: Hibch (103580595).
  (S)-3-Hydroxyisobutyrate <=> (S)-Methylmalonate semialdehyde. (S)-3-Hydroxyisobutyrate + NAD+ <=> (S)-Methylmalonate semialdehyde + NADH + H+ (R05066, EC 1.1.1.31). Catalysed by 3-hydroxyisobutyrate/3-hydroxypropionate dehydrogenase: 103570641.
  (S)-Methylmalonate semialdehyde => Methylmalonate. (S)-Methylmalonate semialdehyde + NAD+ + H2O <=> Methylmalonate + NADH + H+ (R03869, EC 1.2.1.3). Catalysed by aldehyde dehydrogenase (NAD+): 103569352, 103577129, 103577131, 103577132, Aldh (103577844); aldehyde dehydrogenase family 7 member A1: Aldh7A1 (103568681).
  Methylmalonate => (R)-Methylmalonyl-CoA. Methylmalonate + CoA + ATP <=> (R)-Methylmalonyl-CoA + AMP + Diphosphate (R03383, EC 6.2.1.-). Catalysed by malonyl-CoA/methylmalonyl-CoA synthetase: Acsf3 (103575693).
  3-Methylcrotonyl-CoA <=> 3-Hydroxyisovaleryl-CoA. 3-Hydroxyisovaleryl-CoA <=> 3-Methylcrotonyl-CoA + H2O (R04137, EC 4.2.1.17). Catalysed by enoyl-CoA hydratase: Echs1; enoyl-CoA hydratase / long-chain 3-hydroxyacyl-CoA dehydrogenase: Mtpalpha.
  Acetoacetate <=> Acetoacetyl-CoA. Succinyl-CoA + Acetoacetate <=> Succinate + Acetoacetyl-CoA (R00410, EC 2.8.3.5). Catalysed by 3-oxoacid CoA-transferase: SCOT (103572049), 103580711.
  L-Valine <=> 3-Methyl-2-oxobutanoic acid. L-Valine + 2-Oxoglutarate <=> 3-Methyl-2-oxobutanoic acid + L-Glutamate (R01214, EC 2.6.1.42). Catalysed by branched-chain amino acid aminotransferase: Bcat.
  (R)-3-Amino-2-methylpropanoate <=> 2-Methyl-3-oxopropanoate. (R)-3-Amino-2-methylpropanoate + Pyruvate <=> 2-Methyl-3-oxopropanoate + L-Alanine (R02050, EC 2.6.1.40). Catalysed by alanine-glyoxylate transaminase / (R)-3-amino-2-methylpropionate-pyruvate transaminase: 103568860.
  2-Methyl-3-oxopropanoate => Propanoyl-CoA. 2-Methyl-3-oxopropanoate + CoA + NAD+ <=> Propanoyl-CoA + CO2 + NADH + H+ (R00922, EC 1.2.1.27). Catalysed by malonate-semialdehyde dehydrogenase (acetylating) / methylmalonate-semialdehyde dehydrogenase: 103577441.
  L-Isoleucine <=> (S)-3-Methyl-2-oxopentanoic acid. L-Isoleucine + 2-Oxoglutarate <=> (S)-3-Methyl-2-oxopentanoic acid + L-Glutamate (R02199, EC 2.6.1.42). Catalysed by branched-chain amino acid aminotransferase: Bcat.
  L-3-Aminoisobutanoate <=> (S)-Methylmalonate semialdehyde. L-3-Aminoisobutanoate + 2-Oxoglutarate <=> (S)-Methylmalonate semialdehyde + L-Glutamate (R04188, EC 2.6.1.22). Catalysed by 4-aminobutyrate aminotransferase / (S)-3-amino-2-methylpropionate transaminase: 103575173.

This pathway is Valine, leucine and isoleucine degradation - Microplitis demolitor.
KEGG pathway mdl00280
Class: Metabolism > Amino acid metabolism

Modules complete in this genome
  Leucine degradation, leucine => acetoacetate + acetyl-CoA (M00036)
